# Streptomycin biosynthesis - Candidatus Moanibacter tarae
KEGG pathway mtar00521
Organism: Candidatus Moanibacter tarae (Prokaryotes > Bacteria > Verrucomicrobiota > Moanibacter)
The steps and any description are KEGG's general ones. This genome's genes are matched to them by orthology.
Class: Metabolism > Biosynthesis of other secondary metabolites

Streptomycin is an aminocyclitol-aminoglycoside antibiotic produced by Streptomyces griseus. Streptomycin consists of aminocyclitol (streptidine), 6-deoxyhexose (streptose), and N-methyl-L-glucosamine moieties, which are formed by independent biosynthetic pathways. All of the moieties are derived from D-glucose. The streptidine moiety is synthesized via myo-inositol, which is then oxidized at C-1 and transaminated to give scyllo-inosamine. After phosphorylation, the compound is transamidinated by arginine. The same procedure is repeated at the C-3 position. The streptose moiety is made from D-glucose via a dTDP-glucose pathway. The exact biosynthetic route for the N-methyl-L-glucosamine moiety is unknown, though the biosynthetic gene cluster have been proposed.

Reactions
D-Glucose 1-phosphate <=> D-Glucose 6-phosphate (R08639, EC 5.4.2.2). Catalysed by phosphoglucomutase: pgcA (DF168_02156).
D-Glucose 6-phosphate <=> 1D-myo-Inositol 3-phosphate (R07324, EC 5.5.1.4). Catalysed by myo-inositol-1-phosphate synthase: ino1 (DF168_00195).
1D-myo-Inositol 3-phosphate => myo-Inositol. 1D-myo-Inositol 3-phosphate + H2O <=> myo-Inositol + Orthophosphate (R01187, EC 3.1.3.25). Catalysed by myo-inositol-1(or 4)-monophosphatase: suhB_1 (DF168_01009).
D-Glucose => D-Glucose 6-phosphate. ATP + D-Glucose <=> ADP + D-Glucose 6-phosphate (R00299, EC 2.7.1.2). Catalysed by glucokinase: glkA (DF168_00305).
